Organism: Calotropis gigantea
Source: CgiganteaCyc enzyme list, placed on PMN pathways by enzyme name (computationally predicted pathway/genome database)

Reactions in order:
1. daphnetin + D-glucopyranose => daphnetin-8-glucoside + H2O (EC 2.4.1.-)
   no enzyme is linked to this step in the database
2. UDP-α-D-glucose + daphnetin => UDP + 4-O- β -D-glucosyl-daphnetin + H+ (EC 2.4.1.126)
   no enzyme is linked to this step in the database
3. S-adenosyl-L-methionine + daphnetin => S-adenosyl-L-homocysteine + 7-hydroxy-8-methoxycoumarin + H+ (EC 2.1.1.-)
   no enzyme is linked to this step in the database
4. UDP-α-D-glucose + daphnetin => UDP + 3-O-β-D-glucosyl-daphnetin + H+ (EC 2.4.1.91)
   enzyme: daphnetin 3-O-glucosyltransferase, encoded by CAL_G003560

Genes (1): CAL_G003560

Pathway name: daphnetin modification

Identifier: PWY-7055
Pathway class: Coumarins Biosynthesis
Linked pathways: daphnetin -> daphnin interconversion
Expected taxonomic range: Spermatophyta
Expected taxonomic range: Spermatophyta
References: PMID 18487633, 12480941, 10403826

Summary (from the reference record of this pathway):
Simple hydroxylated and methoxylated coumarins are widely distributed in plants as well as in microorganisms and animals. Contrary to that the more complex coumarins (e.g. bicoumarins) are often highly specific for certain plant families with only limited knowledge about their metabolic scope or physiological functions. Among the estimated 1000 natural occurring coumarins so far only a minority could be linked to metabolic activities in plants such as growth and development processes, or acting as peroxyl radical scavengers [PMID 12480941] and defense agents. Daphnetin (7,8-dihydroxycoumarin), the aglycone of daphnin, has been first isolated and characterized in Hydrangea macrophylla and later on shown to be present in other plant families as well (e.g. ). Daphnetin has been reported to undergo a variety of metabolic modifications. Besides position specific glycosylation in ring position 3 ([PMID 18487633]), 4 (), 7 () and 8 ( () daphnetin was also the exclusive substrate for a O-methyltransferase forming 7-hydroxy-8-methoxycoumarin (hydrangetin) ([PMID 12480941]). Interestingly, daphnetin had also been reported as a protein kinase inhibitor ([PMID 10403826]). The fact that its methoxylation modulated the kinase inhibition and as a result influenced cold acclimation and photosystem II excitation pressure in rye ([PMID 12480941]) has been discussed as a hormone-like signaling event () which has not been reported for coumarins before.
